# Chromatin organisation > post-translational histone modification > histone lysine methylation > class-IV histone methyltransferase (ATXR)

Organism: Schrenkiella parvula
Source: MapMan bin assignment (PLAZA 5.0)

Genes assigned to this bin (2):
- Sp2g22990
- Sp6g33610

Identifier: 12.3.3.5
Parent bin: Chromatin organisation > post-translational histone modification > histone lysine methylation
